Protein homeostasis > proteolysis > metallopeptidase activities > aminopeptidase activities > M24-class aminopeptidase activities > methionyl aminopeptidase (MAP2)
Chenopodium quinoa, MapMan bin assignment (MapMan store resource 546)

Identifier: 19.4.5.6.5.3
Parent bin: Protein homeostasis > proteolysis > metallopeptidase activities > aminopeptidase activities > M24-class aminopeptidase activities

Genes assigned to this bin (2):
- aur62002514-ra
- aur62023680-ra
